Riboflavin biosynthesis in Alteribacter keqinensis

Class: Cofactor biosynthesis. Proteins placed by automatic annotation (unreviewed entries).

Sub-pathway: 2-hydroxy-3-oxobutyl phosphate from D-ribulose 5-phosphate
Step 1 of 1: 3,4-dihydroxy-2-butanone-4-phosphate synthase (EC 4.1.99.12); GTP cyclohydrolase II (EC 3.5.4.25). Genes: ribBA (EBO34_03725, A0A3M7TXC8)
  D-ribulose 5-phosphate = (2S)-2-hydroxy-3-oxobutyl phosphate + formate + H(+) [RHEA:18457]
  GTP + 4 H2O = 2,5-diamino-6-hydroxy-4-(5-phosphoribosylamino)-pyrimidine + formate + 2 phosphate + 3 H(+) [RHEA:23704]

Sub-pathway: 5-amino-6-(D-ribitylamino)uracil from GTP
Step 2 of 4: diaminohydroxyphosphoribosylaminopyrimidine deaminase (EC 3.5.4.26); 5-amino-6-(5-phosphoribosylamino)uracil reductase (EC 1.1.1.193). Genes: ribD (EBO34_03715, A0A3M7TUE5)
  2,5-diamino-6-hydroxy-4-(5-phosphoribosylamino)-pyrimidine + H2O + H(+) = 5-amino-6-(5-phospho-D-ribosylamino)uracil + NH4(+) [RHEA:21868]
  5-amino-6-(5-phospho-D-ribitylamino)uracil + NADP(+) = 5-amino-6-(5-phospho-D-ribosylamino)uracil + NADPH + H(+) [RHEA:17845]

Sub-pathway: riboflavin from 2-hydroxy-3-oxobutyl phosphate and 5-amino-6-(D-ribitylamino)uracil
Step 1 of 2: 6,7-dimethyl-8-ribityllumazine synthase (EC 2.5.1.78). Genes: ribH (EBO34_03730, A0A3M7TTV3)
  (2S)-2-hydroxy-3-oxobutyl phosphate + 5-amino-6-(D-ribitylamino)uracil = 6,7-dimethyl-8-(1-D-ribityl)lumazine + phosphate + 2 H2O + H(+) [RHEA:26152]
